Organism: Atlantibacter hermannii NBRC 105704. Proteins placed by automatic annotation (unreviewed entries).

Sub-pathway: glycerone phosphate from L-rhamnose
Step 1 of 3: L-rhamnose isomerase (EC 5.3.1.14). Genes: rhaA (EH105704_04_01260, H5V1M6)
  L-rhamnopyranose = L-rhamnulose [RHEA:23160]
Step 2 of 3: rhamnulokinase (EC 2.7.1.5). Genes: rhaB (EH105704_04_01250, H5V1M5)
  L-rhamnulose + ATP = L-rhamnulose 1-phosphate + ADP + H(+) [RHEA:20117]
Step 3 of 3: rhamnulose-1-phosphate aldolase (EC 4.1.2.19). Genes: rhaD (EH105704_04_01270, H5V1M7)
  L-rhamnulose 1-phosphate = (S)-lactaldehyde + dihydroxyacetone phosphate [RHEA:19689]

Pathway: L-rhamnose degradation (carbohydrate degradation) in Atlantibacter hermannii NBRC 105704.
